sciadonate biosynthesis in Schizocladia ischiensis
Subsystem of phaeogem Schizocladia ischiensis, a genome-scale metabolic model of Schizocladia ischiensis. It holds 4 reactions and 16 genes.

1. RXN-16094
   malonyl-CoA + linoleoyl-CoA + H+ → (11Z,14Z)-3-oxoicosadienoyl-CoA + CO2 + CoA  (cytosol)
   Genes: (S_ischiensis_contig24_7425_1) or (S_ischiensis_contig14_3241_1) or (S_ischiensis_contig8_19608_1) or (S_ischiensis_contig17_4437_1) or (S_ischiensis_contig4_11913_1) or (S_ischiensis_contig1_892_1) or (S_ischiensis_contig11_2059_1)

2. RXN-16095
   (11Z,14Z)-3-oxoicosadienoyl-CoA + NADPH + H+ → (3R,11Z,14Z)-3-hydroxyicosadienoyl-CoA + NADP+  (cytosol)
   Genes: (S_ischiensis_contig8_19629_1) or (S_ischiensis_contig44_13166_1) or (S_ischiensis_contig20_5939_1) or (S_ischiensis_contig2_5308_1)

3. RXN-16096
   (3R,11Z,14Z)-3-hydroxyicosadienoyl-CoA → (2E,11Z,14Z)-icosatrienoyl-CoA + H2O  (cytosol)
   Genes: (S_ischiensis_contig2_5302_1) or (S_ischiensis_contig33_10322_1) or (S_ischiensis_contig73_18722_1)

4. RXN-16097
   (2E,11Z,14Z)-icosatrienoyl-CoA + NADPH + H+ → (11Z,14Z)-icosadienoyl-CoA + NADP+  (cytosol)
   Genes: (S_ischiensis_contig1_163_1) or (S_ischiensis_contig32_10201_1)

Genes: S_ischiensis_contig24_7425_1, S_ischiensis_contig14_3241_1, S_ischiensis_contig8_19608_1, S_ischiensis_contig17_4437_1, S_ischiensis_contig4_11913_1, S_ischiensis_contig1_892_1, S_ischiensis_contig11_2059_1, S_ischiensis_contig8_19629_1, S_ischiensis_contig44_13166_1, S_ischiensis_contig20_5939_1, S_ischiensis_contig2_5308_1, S_ischiensis_contig2_5302_1, S_ischiensis_contig33_10322_1, S_ischiensis_contig73_18722_1, S_ischiensis_contig1_163_1, S_ischiensis_contig32_10201_1